Nutrient uptake > nitrogen assimilation > ammonium assimilation > glutamate synthase activities
Magnolia biondii, MapMan bin assignment (PLAZA 5.0)

Identifier: 25.1.4.2
Parent bin: Nutrient uptake > nitrogen assimilation > ammonium assimilation
Child terms with annotated genes: Nutrient uptake > nitrogen assimilation > ammonium assimilation > glutamate synthase activities > NADH-dependent glutamate synthase (NADH-GOGAT) (2)

Nutrient uptake > nitrogen assimilation > ammonium assimilation > glutamate synthase activities > NADH-dependent glutamate synthase (NADH-GOGAT) (2):
- MBI06_g08464_MAGBIO
- MBI07_g07096_MAGBIO
